PpGpp biosynthesis in Pseudomonas arsenicoxydans

Class: Purine metabolism. Proteins placed by automatic annotation (unreviewed entries).

Sub-pathway: ppGpp from GDP
Step 1 of 1: guanosine-3',5'-bis(diphosphate) 3'-diphosphatase (EC 3.1.7.2). Genes: CUN61_05730 (A0A1H0E3T8)
  guanosine 3',5'-bis(diphosphate) + H2O = GDP + diphosphate + H(+) [RHEA:14253]
